Pyruvate fermentation to lactate in Absidia repens

Class: Fermentation. Proteins placed by automatic annotation (unreviewed entries).

Sub-pathway: (S)-lactate from pyruvate
Step 1 of 1: L-lactate dehydrogenase (EC 1.1.1.27). Genes: BCR42DRAFT_424642 (A0A1X2I3M7)
  (S)-lactate + NAD(+) = pyruvate + NADH + H(+) [RHEA:23444]
